External stimuli response > light > UV-A/blue light > cryptochrome-mediated photoperception > cryptochrome-signalling inhibitor (BIC)
Chara braunii, MapMan bin assignment (PLAZA 5.0)

Identifier: 26.1.2.1.3
Parent bin: External stimuli response > light > UV-A/blue light > cryptochrome-mediated photoperception

Genes assigned to this bin (1):
- CBR_g38248
